Trehalose biosynthesis in Microbacterium terrae

Class: Glycan biosynthesis. Proteins placed by automatic annotation (unreviewed entries).

Member: trehalose-phosphatase (EC 3.1.3.12). Genes: otsB (RS81_02397, A0A0M2H3Q4)
  alpha,alpha-trehalose 6-phosphate + H2O = alpha,alpha-trehalose + phosphate [RHEA:23420]
